Adenosylcobalamin biosynthesis in Gluconobacter wancherniae NBRC 103581

Class: Cofactor biosynthesis. Proteins placed by automatic annotation (unreviewed entries).

Sub-pathway: cob(II)yrinate a,c-diamide from sirohydrochlorin (anaerobic route)
Step 6 of 10: cobalt-precorrin-5B (C(1))-methyltransferase (EC 2.1.1.195). Genes: cbiD (GWA01_07480, A0A511AXP0)
  Co-precorrin-5B + S-adenosyl-L-methionine = Co-precorrin-6A + S-adenosyl-L-homocysteine [RHEA:26285]
Step 10 of 10: cobyrinate a,c-diamide synthase (glutamine-hydrolyzing) (EC 6.3.5.11). Genes: cobB (GWA01_07490, A0A511AXP5)
  cob(II)yrinate + 2 L-glutamine + 2 ATP + 2 H2O = cob(II)yrinate a,c diamide + 2 L-glutamate + 2 ADP + 2 phosphate + 2 H(+) [RHEA:26289]

Sub-pathway: adenosylcobalamin from cob(II)yrinate a,c-diamide
Step 2 of 7: corrinoid adenosyltransferase (EC 2.5.1.17). Genes: pduO (GWA01_13680, A0A511AZJ2)
  2 cob(II)yrinate a,c diamide + reduced [electron-transfer flavoprotein] + 2 ATP = 2 adenosylcob(III)yrinate a,c-diamide + 2 triphosphate + oxidized [electron-transfer flavoprotein] + 3 H(+) [RHEA:11528]
  2 cob(II)alamin + reduced [electron-transfer flavoprotein] + 2 ATP = 2 adenosylcob(III)alamin + 2 triphosphate + oxidized [electron-transfer flavoprotein] + 3 H(+) [RHEA:28671]
Step 2 of 7: corrinoid adenosyltransferase (EC 2.5.1.17). Genes: cobO (GWA01_07500, A0A511AXP3)
  2 cob(II)alamin + reduced [electron-transfer flavoprotein] + 2 ATP = 2 adenosylcob(III)alamin + 2 triphosphate + oxidized [electron-transfer flavoprotein] + 3 H(+) [RHEA:28671]
  2 cob(II)yrinate a,c diamide + reduced [electron-transfer flavoprotein] + 2 ATP = 2 adenosylcob(III)yrinate a,c-diamide + 2 triphosphate + oxidized [electron-transfer flavoprotein] + 3 H(+) [RHEA:11528]
Step 5 of 7: adenosylcobinamide-phosphate guanylyltransferase (EC 2.7.7.62); adenosylcobinamide kinase (EC 2.7.1.156). Genes: cobU (GWA01_07350, A0A511AXN9)
  adenosylcob(III)inamide phosphate + GTP + H(+) = adenosylcob(III)inamide-GDP + diphosphate [RHEA:22712]
  adenosylcob(III)inamide + GTP = adenosylcob(III)inamide phosphate + GDP + H(+) [RHEA:15765]
  adenosylcob(III)inamide + ATP = adenosylcob(III)inamide phosphate + ADP + H(+) [RHEA:15769]
Step 7 of 7: adenosylcobinamide-GDP ribazoletransferase (EC 2.7.8.26). Genes: cobS (GWA01_07330, A0A511B063)
  alpha-ribazole + adenosylcob(III)inamide-GDP = adenosylcob(III)alamin + GMP + H(+) [RHEA:16049]
  alpha-ribazole 5'-phosphate + adenosylcob(III)inamide-GDP = adenosylcob(III)alamin 5'-phosphate + GMP + H(+) [RHEA:23560]

Not placed at a step:
Other members. Genes: GWA01_07450 (A0A511AXP9), cobK (GWA01_07440, A0A511AXR2), cobI (GWA01_07420, A0A511AZE9), cobD (GWA01_07520, A0A511AZG1), GWA01_07430 (A0A511B071), cbiC (GWA01_07410, A0A511B0I4), cobQ (GWA01_07510, A0A511B0J4), cobM (GWA01_07470, A0A511B5C0)
